Organism: Dioscorea dumetorum
Source: MapMan bin assignment (PLAZA 5.0)

Genes assigned to this bin (4):
DDU524G0465, DDU429G0005, DDU274G0357, DDU867G0002

MapMan bin: Protein homeostasis > ubiquitin-proteasome system > ubiquitin-fold protein conjugation > Cullin-based ubiquitylation complexes > SKP1-CUL1-FBX (SCF) E3 ubiquitin ligase complexes > F-BOX substrate adaptor activities > substrate adaptor (EDL)
Identifier: 19.2.2.8.1.4.2
Parent bin: Protein homeostasis > ubiquitin-proteasome system > ubiquitin-fold protein conjugation > Cullin-based ubiquitylation complexes > SKP1-CUL1-FBX (SCF) E3 ubiquitin ligase complexes > F-BOX substrate adaptor activities
